Organism: Micromonospora kangleipakensis. Proteins placed by automatic annotation (unreviewed entries).

Member: mannonate dehydratase (EC 4.2.1.8). Genes: EV384_5571 (A0A4Q8BHW9)
  D-mannonate = 2-dehydro-3-deoxy-D-gluconate + H2O [RHEA:20097]

Pathway: pentose and glucuronate interconversion (carbohydrate metabolism) in Micromonospora kangleipakensis.
